Glycerophospholipid metabolism in Achromobacter insuavis

Class: Membrane lipid metabolism. Proteins placed by automatic annotation (unreviewed entries).

Member: glycerol-3-phosphate dehydrogenase [NAD(P)(+)] (EC 1.1.1.94); glycerol-3-phosphate dehydrogenase (NAD(+)) (EC 1.1.1.8). Genes: gpsA (LMG26845_00845, A0A6J4ZLG1)
  sn-glycerol 3-phosphate + NAD(+) = dihydroxyacetone phosphate + NADH + H(+) [RHEA:11092]
  sn-glycerol 3-phosphate + NADP(+) = dihydroxyacetone phosphate + NADPH + H(+) [RHEA:11096]
